A KEGG organism pathway
Organism: Cronobacter condimenti (Prokaryotes > Bacteria > Enterobacteria > Cronobacter)
The steps and any description are KEGG's general ones. This genome's genes are matched to them by orthology.

Reaction sequence 1
1) 3-Phospho-D-glycerate => 3-Phosphonooxypyruvate. 3-Phospho-D-glycerate + NAD+ <=> 3-Phosphonooxypyruvate + NADH + H+ (R01513, EC 1.1.1.95). Catalysed by D-3-phosphoglycerate dehydrogenase / 2-oxoglutarate reductase: AFK62_16220.
2) 3-Phosphonooxypyruvate => O-Phospho-L-serine. O-Phospho-L-serine + 2-Oxoglutarate <=> 3-Phosphonooxypyruvate + L-Glutamate (R04173, EC 2.6.1.52). Catalysed by phosphoserine aminotransferase: AFK62_06995.
3) O-Phospho-L-serine => L-Serine. O-Phospho-L-serine + H2O <=> L-Serine + Orthophosphate (R00582, EC 3.1.3.3). Catalysed by phosphoserine phosphatase: serB (AFK62_03145).

Reaction sequence 2 (genes listed for only part of it)
1) Formaldehyde => Glycerone. Reaction R01440. No gene is listed for this step.
2) Glycerone => Glycerone phosphate. Reaction R01011. No gene is listed for this step.
3) Glycerone phosphate <=> D-Fructose 1,6-bisphosphate. D-Fructose 1,6-bisphosphate <=> Glycerone phosphate + D-Glyceraldehyde 3-phosphate (R01068, EC 4.1.2.13). Catalysed by fructose-bisphosphate aldolase, class II: AFK62_16250; fructose-bisphosphate aldolase, class I: AFK62_12745.
4) D-Fructose 1,6-bisphosphate => D-Fructose 6-phosphate. D-Fructose 1,6-bisphosphate + H2O <=> D-Fructose 6-phosphate + Orthophosphate (R00762, EC 3.1.3.11). Catalysed by fructose-1,6-bisphosphatase II: AFK62_00785; fructose-1,6-bisphosphatase I: AFK62_17200.

Further reactions
- Glycine => L-Serine. 5,10-Methylenetetrahydrofolate + Glycine + H2O <=> Tetrahydrofolate + L-Serine (R00945, EC 2.1.2.1). Catalysed by glycine hydroxymethyltransferase: AFK62_14875.
- 2-Phospho-D-glycerate <=> Phosphoenolpyruvate. 2-Phospho-D-glycerate <=> Phosphoenolpyruvate + H2O (R00658, EC 4.2.1.11). Catalysed by enolase 1/2/3: eno (AFK62_15755).
- Phosphoenolpyruvate => Oxaloacetate. Orthophosphate + Oxaloacetate <=> H2O + Phosphoenolpyruvate + CO2 (R00345, EC 4.1.1.31). Catalysed by phosphoenolpyruvate carboxylase: AFK62_01090.
- Oxaloacetate => (S)-Malate. (S)-Malate + NAD+ <=> Oxaloacetate + NADH + H+ (R00342, EC 1.1.1.37). Catalysed by malate dehydrogenase: AFK62_02010.
- Acetate <=> Acetyl phosphate. ATP + Acetate <=> ADP + Acetyl phosphate (R00315, EC 2.7.2.1). Catalysed by acetate kinase: AFK62_13465.
- Acetyl phosphate <=> Acetyl-CoA. Acetyl-CoA + Orthophosphate <=> CoA + Acetyl phosphate (R00230, EC 2.3.1.8). Catalysed by phosphate acetyltransferase: AFK62_13470.
- Acetate <=> Acetyl-CoA. ATP + Acetate + CoA <=> AMP + Diphosphate + Acetyl-CoA (R00235, EC 6.2.1.1). Catalysed by acetyl-CoA synthetase: AFK62_17730.
- (2R)-3-Sulfolactate => 3-Sulfopyruvate. (2R)-3-Sulfolactate + NAD+ <=> 3-Sulfopyruvate + NADH + H+ (R07136, EC 1.1.1.37). Catalysed by malate dehydrogenase: AFK62_02010.
- D-Fructose 6-phosphate => D-Fructose 1,6-bisphosphate. ATP + D-Fructose 6-phosphate <=> ADP + D-Fructose 1,6-bisphosphate (R00756, EC 2.7.1.11). Catalysed by 6-phosphofructokinase 1: AFK62_19465; 6-phosphofructokinase 2: AFK62_08395.
- L-Serine => 5,10-Methylenetetrahydromethanopterin. L-Serine + 5,6,7,8-Tetrahydromethanopterin <=> 5,10-Methylenetetrahydromethanopterin + Glycine + H2O (R09099, EC 2.1.2.1). Catalysed by glycine hydroxymethyltransferase: AFK62_14875.
- 2-Phospho-D-glycerate <=> 3-Phospho-D-glycerate (R01518, EC 5.4.2.11, 5.4.2.12). Catalysed by 2,3-bisphosphoglycerate-dependent phosphoglycerate mutase: gpmA (AFK62_06260); 2,3-bisphosphoglycerate-independent phosphoglycerate mutase: AFK62_19520; 2,3-bisphosphoglycerate-dependent phosphoglycerate mutase: AFK62_03235.
- Formate => CO2. Formate + NAD+ <=> H+ + CO2 + NADH (R00519, EC 1.17.1.9). Catalysed by formate dehydrogenase major subunit: AFK62_00850, AFK62_00855, AFK62_04735; formate dehydrogenase iron-sulfur subunit: AFK62_00845; formate dehydrogenase subunit gamma: AFK62_00840.
- CO2 => Formate. CO2 + Hydrogen <=> Formate (R12754, EC 1.17.98.5). Catalysed by formate dehydrogenase (hydrogenase) / hydrogen-dependent carbon dioxide reductase: AFK62_08735, AFK62_08750, AFK62_08755.
- Pyruvate => Phosphoenolpyruvate. ATP + Pyruvate + H2O <=> AMP + Phosphoenolpyruvate + Orthophosphate (R00199, EC 2.7.9.2). Catalysed by pyruvate, water dikinase: AFK62_08550.
- S-(Hydroxymethyl)glutathione => S-Formylglutathione. S-(Hydroxymethyl)glutathione + NAD+ <=> S-Formylglutathione + NADH + H+ (R06983, EC 1.1.1.284). Catalysed by S-(hydroxymethyl)glutathione dehydrogenase / alcohol dehydrogenase: AFK62_10125.
- S-Formylglutathione => Formate. S-Formylglutathione + H2O <=> Formate + Glutathione (R00527, EC 3.1.2.12). Catalysed by S-formylglutathione hydrolase: AFK62_12940.

Name of this pathway: Methane metabolism - Cronobacter condimenti
KEGG pathway ccon00680
Class: Metabolism > Energy metabolism

Modules complete in this genome
- Serine biosynthesis, glycerate-3P => serine (M00020)
